DTTP biosynthesis in Rhodotorula toruloides NP11

Class: Pyrimidine metabolism. Proteins placed by automatic annotation (unreviewed entries).

Member: thymidylate synthase (EC 2.1.1.45). Genes: RHTO_07483 (M7WYH9)
  dUMP + (6R)-5,10-methylene-5,6,7,8-tetrahydrofolate = 7,8-dihydrofolate + dTMP [RHEA:12104]
